Pyruvate oxidation in methanogenic archaeon ISO4-H5

Genome GCA_001560915.1 (Thermoplasmatota); 4 of 10 orthologous groups present.

- PorA, Pyruvate:ferredoxin oxidoreductase or related 2-oxoacid:ferredoxin oxidoreductase, alpha subunit (COG0674; EC 1.2.7.1): AR505_0431 (AMH94152.1, 391 aa)
- PorB, Pyruvate:ferredoxin oxidoreductase or related 2-oxoacid:ferredoxin oxidoreductase, beta subunit (COG1013; EC 1.2.7.1): AR505_0432 (AMH94153.1, 319 aa)
- PorG, Pyruvate:ferredoxin oxidoreductase or related 2-oxoacid:ferredoxin oxidoreductase, gamma subunit (COG1014; EC 1.2.7.1): AR505_0429 (AMH94150.1, 195 aa), AR505_0998 (AMH94719.1, 197 aa)
- PorD, Pyruvate:ferredoxin oxidoreductase or related 2-oxoacid:ferredoxin oxidoreductase, delta subunit (COG1144; EC 1.2.7.1): AR505_0430 (AMH94151.1, 94 aa), AR505_1068 (AMH94786.1, 524 aa)
Not found in this genome: AcoB (COG0022), AceF (COG0508), AcoA (COG1071), PflD (COG1882), AceE (COG2609), PDC1 (COG3961)
